Bipolaris sorokiniana Step 82 post secure gene annotations (JorgeAEP/JorgeEspejel_MasterThesis): Pinene, camphor and geraniol degradation
Organism: Bipolaris sorokiniana
5 reactions and 8 genes.

- 3-Hydroxy-3-(4-methylpent-3-en-1-yl)glutaryl-CoA <-> Acetate + 7-Methyl-3-oxo-6-octenoyl-CoA in the cytosol. 3-hydroxy-3-(4-methylpent-3-en-1-yl)glutaryl-CoA acetate-lyase (7-methyl-3-oxooct-6-enoyl-CoA-forming) (EC 4.1.3.4, 4.1.3.26), encoded by COCSADRAFT_177087. Included by getKEGGModelForOrganism (using HMMs)
- CoA + 7-Methyl-3-oxo-6-octenoyl-CoA <-> Acetyl-CoA + 5-Methylhex-4-enoyl-CoA in the cytosol. 7-methyl-3-oxo-6-octenoyl-CoA:acetyl-CoA C-acyltransferase (EC 2.3.1.16), encoded by COCSADRAFT_38201 or COCSADRAFT_37728 or COCSADRAFT_39866. Included by getKEGGModelForOrganism (using HMMs)
- CoA + 5-Methyl-3-oxo-4-hexenoyl-CoA <-> Acetyl-CoA + 3-Methylcrotonyl-CoA in the cytosol. 3-methylcrotonyl-CoA:acetyl-CoA C-acyltransferase (EC 2.3.1.16), encoded by COCSADRAFT_38201 or COCSADRAFT_37728 or COCSADRAFT_39866. Included by getKEGGModelForOrganism (using HMMs)
- H2O + (2E)-5-Methylhexa-2,4-dienoyl-CoA <-> 3-Hydroxy-5-methylhex-4-enoyl-CoA in the cytosol. 3-hydroxy-5-methylhex-4-enoyl-CoA hydro-lyase (EC 4.2.1.17), encoded by COCSADRAFT_149743 or COCSADRAFT_124853. Included by getKEGGModelForOrganism (using HMMs)
- NAD+ + 3-Hydroxy-5-methylhex-4-enoyl-CoA <-> NADH + H+ + 5-Methyl-3-oxo-4-hexenoyl-CoA in the cytosol. 3-hydroxy-5-methylhex-4-enoyl-CoA:NAD+ oxidoreductase (EC 1.1.1.35), encoded by COCSADRAFT_149660 or COCSADRAFT_202813. Included by getKEGGModelForOrganism (using HMMs)

Genes: COCSADRAFT_177087, COCSADRAFT_38201, COCSADRAFT_37728, COCSADRAFT_39866, COCSADRAFT_149743, COCSADRAFT_124853, COCSADRAFT_149660, COCSADRAFT_202813